# Protein modification > lipidation > Cys-linked prenylation > farnesyl-L-cysteine lyase (FLCY)

Organism: Quercus lobata
Source: MapMan bin assignment (PLAZA 5.0)

Genes assigned to this bin (2):
- QL10p041264
- LOC115965681 (farnesylcysteine lyase-like)

Identifier: 18.3.2.2
Parent bin: Protein modification > lipidation > Cys-linked prenylation
